AGORA2 Bacteroides cellulosilyticus ERR2221262: Arginine and proline metabolism
Organism: Bacteroides cellulosilyticus ERR2221262
15 reactions and 15 genes.

1. 5-deoxyadenosine nuclosidase (5DOAN)
   5-Deoxyadenosine + Water → 5-deoxyribose + Adenine  (cytosol)

2. acetylglutamate kinase (ACGK), EC 2.7.2.8
   N-acetyl-L-glutamate(2-) + ATP → N-acetyl-L-gamma-glutamyl phosphate(3-) + ADP  (cytosol)
   Genes: ERR2221262.contigs.RAST.CDS.4787
   MetaNetX MNXR382

3. N-acetylornithine carbamoyltransferase (ACOCT), EC 2.1.3.9
   N(2)-acetyl-L-ornithine + Carbamoyl phosphate → N-Acetyl-L-citrulline + hydrogenphosphate  (cytosol)
   Genes: ERR2221262.contigs.RAST.CDS.5060
   MetaNetX MNXR8742

4. acetylornithine transaminase (ACOTA), EC 2.6.1.11
   N(2)-acetyl-L-ornithine + 2-Oxoglutarate ⇌ 2-acetamido-5-oxopentanoate + L-glutamate  (cytosol)
   Genes: ERR2221262.contigs.RAST.CDS.5125
   MetaNetX MNXR30610

5. glutamate 5-kinase (GLU5K), EC 2.7.2.11
   ATP + L-glutamate → ADP + L-Glutamate 5-phosphate  (cytosol)
   Genes: ERR2221262.contigs.RAST.CDS.5079
   MetaNetX MNXR32778

6. Glutamate-5-semialdehyde dehydrogenase, reversible (G5SDr), EC 1.2.1.41
   L-Glutamate 5-phosphate + proton + Nicotinamide adenine dinucleotide phosphate - reduced ⇌ L-Glutamate 5-semialdehyde + Nicotinamide adenine dinucleotide phosphate + hydrogenphosphate  (cytosol)
   Genes: ERR2221262.contigs.RAST.CDS.5061
   MetaNetX MNXR2454

7. arginine decarboxylase (ARGDC), EC 4.1.1.19
   L-arginine + proton → agmatinium(2+) + Carbon dioxide  (cytosol)
   Genes: ERR2221262.contigs.RAST.CDS.4786
   MetaNetX MNXR778

8. Agmantine deiminase (AGMD), EC 3.5.3.12
   agmatinium(2+) + Water → N-Carbamoylputrescine + Ammonium  (cytosol)
   Genes: ERR2221262.contigs.RAST.CDS.4403
   MetaNetX MNXR81576

9. L-Erythro-4-Hydroxyglutamate:2-Oxoglutarate Aminotransferase (EHGLAT), EC 2.6.1.1
   2-Oxoglutarate + erythro-4-hydroxy-L-glutamate(1-) → 4-hydroxy-2-oxoglutarate(2-) + L-glutamate  (cytosol)
   Genes: ERR2221262.contigs.RAST.CDS.2991 or ERR2221262.contigs.RAST.CDS.1468 or ERR2221262.contigs.RAST.CDS.3730 or ERR2221262.contigs.RAST.CDS.431
   MetaNetX MNXR33771

10. 2-dehydro-3-deoxy-phosphogluconate aldolase (DDPGA), EC 4.1.2.14
   4-hydroxy-2-oxoglutarate(2-) ⇌ glyoxylate + Pyruvate  (cytosol)
   Genes: ERR2221262.contigs.RAST.CDS.4237 and ERR2221262.contigs.RAST.CDS.4237
   MetaNetX MNXR1487

11. methylthioadenosine nucleosidase (MTAN), EC 3.2.2.16
   5-Methylthioadenosine + Water → 5-Methylthio-D-ribose + Adenine  (cytosol)
   Genes: ERR2221262.contigs.RAST.CDS.1787 and ERR2221262.contigs.RAST.CDS.1787
   MetaNetX MNXR3638

12. L-ProlineNADP+ 5-oxidoreductase (P5CRyr), EC 1.5.1.2
   Nicotinamide adenine dinucleotide phosphate + L-proline ⇌ 1-Pyrroline-5-carboxylate + 2 proton + Nicotinamide adenine dinucleotide phosphate - reduced  (cytosol)
   Genes: ERR2221262.contigs.RAST.CDS.5124
   MetaNetX MNXR7299

13. L-ProlineNAD+ 5-Oxidoreductase (PRO1x), EC 1.5.1.2, 1.5.99.8
   Nicotinamide adenine dinucleotide + L-proline → 1-Pyrroline-5-carboxylate + 2 proton + Nicotinamide adenine dinucleotide - reduced  (cytosol)
   Genes: ERR2221262.contigs.RAST.CDS.5124
   Rhea 14108; KEGG R01248; MetaNetX MNXR102303

14. Spermidine acetyltransferase (SPMDAT1), EC 2.3.1.57
   Acetyl-CoA + Spermidine → N(1)-acetylspermidinium(2+) + Coenzyme A + proton  (cytosol)
   Genes: ERR2221262.contigs.RAST.CDS.1473
   MetaNetX MNXR104491

15. Spermidine acetyltransferase (N8) (SPMDAT2), EC 2.3.1.57, 2.6.1.29
   Acetyl-CoA + Spermidine → Coenzyme A + proton + N(8)-acetylspermidinium(2+)  (cytosol)
   Genes: ERR2221262.contigs.RAST.CDS.1473
   MetaNetX MNXR104492

Genes: ERR2221262.contigs.RAST.CDS.4787, ERR2221262.contigs.RAST.CDS.5060, ERR2221262.contigs.RAST.CDS.5125, ERR2221262.contigs.RAST.CDS.4403, ERR2221262.contigs.RAST.CDS.4786, ERR2221262.contigs.RAST.CDS.4237, ERR2221262.contigs.RAST.CDS.2991, ERR2221262.contigs.RAST.CDS.1468, ERR2221262.contigs.RAST.CDS.3730, ERR2221262.contigs.RAST.CDS.431, ERR2221262.contigs.RAST.CDS.5061, ERR2221262.contigs.RAST.CDS.5079, ERR2221262.contigs.RAST.CDS.1787, ERR2221262.contigs.RAST.CDS.5124, ERR2221262.contigs.RAST.CDS.1473